Organism: Syntrophobacter fumaroxidans MPOB. Proteins placed by automatic annotation (unreviewed entries).

Member: beta-ketoacyl-[acyl-carrier-protein] synthase III (EC 2.3.1.180). Genes: fabH (Sfum_0113, A0LEG4), fabH (Sfum_0933, A0LGS7)
  malonyl-[ACP] + acetyl-CoA + H(+) = 3-oxobutanoyl-[ACP] + CO2 + CoA [RHEA:12080]
Member: 3-oxoacyl-[acyl-carrier-protein] reductase (EC 1.1.1.100). Genes: Sfum_1374 (A0LI13)
  a (3R)-hydroxyacyl-[ACP] + NADP(+) = a 3-oxoacyl-[ACP] + NADPH + H(+) [RHEA:17397]
Member: beta-ketoacyl-[acyl-carrier-protein] synthase I (EC 2.3.1.41); beta-ketoacyl-[acyl-carrier-protein] synthase II (EC 2.3.1.179). Genes: Sfum_1375 (A0LI14)
  a fatty acyl-[ACP] + malonyl-[ACP] + H(+) = a 3-oxoacyl-[ACP] + holo-[ACP] + CO2 [RHEA:22836]
  (9Z)-hexadecenoyl-[ACP] + malonyl-[ACP] + H(+) = 3-oxo-(11Z)-octadecenoyl-[ACP] + holo-[ACP] + CO2 [RHEA:55040]

Pathway: fatty acid biosynthesis (lipid metabolism) in Syntrophobacter fumaroxidans MPOB.
